Methane metabolism - Pseudomonas viridinivis
KEGG pathway pvii00680
Organism: Pseudomonas viridinivis (Prokaryotes > Bacteria > other Gammaproteobacteria > Pseudomonas)
Derived from the reference map by orthology, which does not show that the pathway is active here.
Only part of this genome's gene assignments is listed here.
Class: Metabolism > Energy metabolism

Serine biosynthesis, glycerate-3P => serine (module M00020, partly present)
Step 1: 3-Phospho-D-glycerate => 3-Phosphonooxypyruvate. Reaction R01513.
Step 2: 3-Phosphonooxypyruvate => O-Phospho-L-serine. O-Phospho-L-serine + 2-Oxoglutarate <=> 3-Phosphonooxypyruvate + L-Glutamate (R04173, EC 2.6.1.52). Catalysed by phosphoserine aminotransferase: serC (AABC73_21490).
Step 3: O-Phospho-L-serine => L-Serine. O-Phospho-L-serine + H2O <=> L-Serine + Orthophosphate (R00582, EC 3.1.3.3). Catalysed by phosphoserine phosphatase: serB (AABC73_03055); phosphoserine / homoserine phosphotransferase: thrH (AABC73_18565).

Further reactions
* Phosphoenolpyruvate => Oxaloacetate. Orthophosphate + Oxaloacetate <=> H2O + Phosphoenolpyruvate + CO2 (R00345, EC 4.1.1.31). Catalysed by phosphoenolpyruvate carboxylase: ppc (AABC73_06660).
* Acetyl phosphate <=> Acetyl-CoA. Acetyl-CoA + Orthophosphate <=> CoA + Acetyl phosphate (R00230, EC 2.3.1.8). Catalysed by phosphate acetyltransferase: pta (AABC73_05260).
* Acetate <=> Acetyl-CoA. ATP + Acetate + CoA <=> AMP + Diphosphate + Acetyl-CoA (R00235, EC 6.2.1.1). Catalysed by acetyl-CoA synthetase: acs (AABC73_04640), acs (AABC73_08140).
* Formaldehyde => Formate. Formaldehyde + NAD+ + H2O <=> Formate + NADH + H+ (R00604, EC 1.2.1.46). Catalysed by glutathione-independent formaldehyde dehydrogenase: fdhA (AABC73_26880).
